Pentose phosphate pathway in Vibrio quintilis

Class: Carbohydrate degradation. Proteins placed by automatic annotation (unreviewed entries).

Sub-pathway: D-ribose 5-phosphate from D-ribulose 5-phosphate (non-oxidative stage)
Step 1 of 1: ribose-5-phosphate isomerase (EC 5.3.1.6). Genes: rpiA (VQ7734_02912, A0A1M7YX99)
  aldehydo-D-ribose 5-phosphate = D-ribulose 5-phosphate [RHEA:14657]

Sub-pathway: D-glyceraldehyde 3-phosphate and beta-D-fructose 6-phosphate from D-ribose 5-phosphate and D-xylulose 5-phosphate (non-oxidative stage)
Step 2 of 3: transaldolase (EC 2.2.1.2). Genes: talB (VQ7734_05148, A0A1M7Z392)
  D-sedoheptulose 7-phosphate + D-glyceraldehyde 3-phosphate = D-erythrose 4-phosphate + beta-D-fructose 6-phosphate [RHEA:17053]

Sub-pathway: D-ribulose 5-phosphate from D-glucose 6-phosphate (oxidative stage)
Step 1 of 3: glucose-6-phosphate dehydrogenase (NADP(+)) (EC 1.1.1.49); glucose-6-phosphate dehydrogenase [NAD(P)(+)] (EC 1.1.1.363). Genes: zwf (VQ7734_05006, A0A1M7Z3I2)
  D-glucose 6-phosphate + NADP(+) = 6-phospho-D-glucono-1,5-lactone + NADPH + H(+) [RHEA:15841]
Step 2 of 3: 6-phosphogluconolactonase (EC 3.1.1.31). Genes: pgl_2 (VQ7734_05007, A0A1M7Z2P3)
  6-phospho-D-glucono-1,5-lactone + H2O = 6-phospho-D-gluconate + H(+) [RHEA:12556]
Step 3 of 3: phosphogluconate dehydrogenase (NADP(+)-dependent, decarboxylating) (EC 1.1.1.44). Genes: gndA (VQ7734_05008, A0A1M7Z2P4)
  6-phospho-D-gluconate + NADP(+) = D-ribulose 5-phosphate + CO2 + NADPH [RHEA:10116]
